C.cajan_37971 targets
Cajanus cajan, PlantRegMap

Method: promoter motif matches that lie in conserved elements or pass the FunTFBS conservation filter

Targets with a functional binding site (FunTFBS) (32):
C.cajan_02398, C.cajan_44233, C.cajan_39019, C.cajan_36786, C.cajan_46953, C.cajan_08583, C.cajan_03886, C.cajan_09853, C.cajan_21248, C.cajan_24895, C.cajan_28204, C.cajan_24388, C.cajan_40741, C.cajan_24755, C.cajan_17579, C.cajan_05889, C.cajan_15470, C.cajan_31482, C.cajan_41237, C.cajan_43475, C.cajan_16788, C.cajan_11176, C.cajan_04207, C.cajan_34904, C.cajan_31115,
C.cajan_07520, C.cajan_43840, C.cajan_11969, C.cajan_29390, C.cajan_31374, C.cajan_34397, C.cajan_05291

Targets with a motif in a conserved element (172):
C.cajan_10120, C.cajan_36581, C.cajan_26603, C.cajan_35468, C.cajan_10115, C.cajan_06651, C.cajan_38189, C.cajan_25470, C.cajan_20560, C.cajan_23926, C.cajan_08970, C.cajan_38088, C.cajan_25161, C.cajan_05805, C.cajan_24650, C.cajan_21322, C.cajan_17057, C.cajan_19719, C.cajan_04176, C.cajan_33597, C.cajan_36951, C.cajan_14496, C.cajan_20941, C.cajan_27257, C.cajan_21928,
C.cajan_01749, C.cajan_15538, C.cajan_20761, C.cajan_10925, C.cajan_29407, C.cajan_26107, C.cajan_13425, C.cajan_32586, C.cajan_26147, C.cajan_19970, C.cajan_24078, C.cajan_12500, C.cajan_03018, C.cajan_27724, C.cajan_16470, C.cajan_23898, C.cajan_36134, C.cajan_05542, C.cajan_10278, C.cajan_33680, C.cajan_02503, C.cajan_22534, C.cajan_21922, C.cajan_45781, C.cajan_19625,
C.cajan_02912, C.cajan_10165, C.cajan_38000, C.cajan_38182, C.cajan_17814, C.cajan_41258, C.cajan_04080, C.cajan_10235, C.cajan_24138, C.cajan_26473, C.cajan_15498, C.cajan_10708, C.cajan_37578, C.cajan_02101, C.cajan_36477, C.cajan_28941, C.cajan_15626, C.cajan_33537, C.cajan_15410, C.cajan_04779, C.cajan_09749, C.cajan_14499, C.cajan_16652, C.cajan_20039, C.cajan_10701,
C.cajan_37319, C.cajan_14498, C.cajan_06268, C.cajan_32981, C.cajan_25160, C.cajan_22671, C.cajan_17200, C.cajan_41999, C.cajan_10040, C.cajan_03573, C.cajan_13908, C.cajan_17218, C.cajan_34001, C.cajan_07521, C.cajan_24706, C.cajan_23427, C.cajan_06265, C.cajan_46853, C.cajan_44781, C.cajan_43923, C.cajan_13708, C.cajan_08549, C.cajan_26587, C.cajan_38876, C.cajan_31486,
C.cajan_12445, C.cajan_33682, C.cajan_29872, C.cajan_15682, C.cajan_40563, C.cajan_18757, C.cajan_26611, C.cajan_08089, C.cajan_45392, C.cajan_19581, C.cajan_43043, C.cajan_47797, C.cajan_18450, C.cajan_36592, C.cajan_38484, C.cajan_40720, C.cajan_14607, C.cajan_22913, C.cajan_31389, C.cajan_12405, C.cajan_20942, C.cajan_34044, C.cajan_06622, C.cajan_01507, C.cajan_05155,
C.cajan_30925, C.cajan_25155, C.cajan_04510, C.cajan_30996, C.cajan_25677, C.cajan_08705, C.cajan_08202, C.cajan_02305, C.cajan_21215, C.cajan_03622, C.cajan_33546, C.cajan_44970, C.cajan_14928, C.cajan_00808, C.cajan_26949, C.cajan_20547, C.cajan_25474, C.cajan_00838, C.cajan_42547, C.cajan_06862, C.cajan_10083, C.cajan_09361, C.cajan_27249, C.cajan_40777, C.cajan_30277,
C.cajan_18632, C.cajan_19308, C.cajan_31403, C.cajan_17872, C.cajan_03526, C.cajan_36384, C.cajan_12873, C.cajan_39983, C.cajan_26491, C.cajan_22876, C.cajan_43842, C.cajan_03979, C.cajan_19651, C.cajan_43161, C.cajan_13641, C.cajan_11516, C.cajan_19966, C.cajan_05824, C.cajan_38601, C.cajan_42467, C.cajan_17598, C.cajan_01348
